7-cyano-7-deazaguanine biosynthesis in Microbacterium ulmi

Class: Purine metabolism. Proteins placed by automatic annotation (unreviewed entries).

Member: 6-carboxytetrahydropterin synthase (EC 4.1.2.50). Genes: HLA99_08505 (A0A7Y2M0E3)
  7,8-dihydroneopterin 3'-triphosphate + H2O = 6-carboxy-5,6,7,8-tetrahydropterin + triphosphate + acetaldehyde + 2 H(+) [RHEA:27966]
